Organism: Chlamydomonas reinhardtii
Source: ChlamyCyc 9.0 (computationally predicted pathway/genome database)

Reaction steps:
1. tetrathionate + H2O => S0 + thiosulfate + sulfate + H+
   enzyme: tetrathionate hydrolase, encoded by Cre12.g547302; evidence: computational

Genes (1): Cre12.g547302

Pathway name: tetrathionate oxidation

Identifier: PWY-6327
Pathway class: Tetrathionate Oxidation
Evidence: computational

Summary:
Supporting evidence for this pathway in Chlamydomonas reinhardtii: Enzyme(s) that catalyzes one or more of the key reactions in this pathway were predicted in Chlamydomonas reinhardtii.

Summary from MetaCyc:

Tetrathionate is one of the most important intermediates in dissimilatory sulfur oxidation and can itself be utilized as a sole energy source by some sulfur-oxidizing microorganisms.

Among the organisms reported to oxidize tetrathionate are obligate chemolithoautotrophs such as Thermithiobacillus tepidarius, Acidithiobacillus ferrooxidans [PMID 26665], Acidithiobacillus thiooxidans, and Thioalkalivibrio thiocyanoxidans [PMID 11931180], facultative chemolithoautotrophs such as Acidiphilium acidophilum and Thiobacillus aquaesulis, and obligate heterotrophs [PMID 10508936].

Unlike thiosulfate oxidation, tetrathionate oxidation is not coupled to a c-type cytochrome, but is likely to be linked to a b-type cytochrome, possibly via a ubiquinone.

In a study of the oxidation of reduced sulfur compounds by Acidiphilium acidophilum, tetrathionate was formed as an intermediate during hydrogen sulfide oxidation. It was found that during anaerobic incubation of the cell suspensions, the tetrathionate was stoichiometrically converted to thiosulfate, sulfate and some form of sulfur. KOH consumption assay revealed that two moles of H+ were released per mol of tetrathionate metabolized. These results suggest that tetrathionate metabolism is initiated by a cleavage reaction according to the equation:

tetrathionate + H2O => S0 + thiosulfate + sulfate + H+

Tetrathionate hydrolases play a significant role in tetrathionate oxidation and are believed to catalyze the initial step in the oxidative dissimilation when sulfur-oxidizing bacteria are grown on tetrathionate. Such enzymes have been purified and characterized from several acidophilic chemolithoautotrophic bacteria belonging to the genus Acidithiobacillus [PMID 14717695] and Acidiphilium acidophilum [PMID 9057831]. A tetrathionate hydrolase from Acidithiobacillus ferrooxidans has been purified and sequenced, and the gene encoding it has been cloned [PMID 17904676]. The enzyme is induced by growth on tetrathionate, and is not expressed during growth on iron.

In Acidithiobacillus ferrooxidans tetrathionate is produced from two molecules of thiosulfate by the action of thiosulfate:quinone oxidoreductase (TQO) [PMID 15178473] (see thiosulfate oxidation II (via tetrathionate)).

The thiosulfate and S0 that are produced by tetrathionate hydrolase are eventually converted to sulfate (see pathways thiosulfate oxidation IV (multienzyme complex) and sulfur oxidation I (aerobic)) [PMID 28873420].
